Cholesterol metabolism in Senegalimassilia anaerobia JC110
Subsystem of AGORA2 Senegalimassilia anaerobia JC110, a genome-scale metabolic model of Senegalimassilia anaerobia JC110, version 2.01. It holds 3 reactions and 1 gene.

1. Dimethylallyltranstransferase (DMATT), EC 2.5.1.1
   Dimethylallyl diphosphate + Isopentenyl diphosphate => Geranyl diphosphate + Diphosphate  (cytosol)

2. Geranyltranstransferase (GRTT), EC 2.5.1.10
   Geranyl diphosphate + Isopentenyl diphosphate => Farnesyl diphosphate + Diphosphate  (cytosol)

3. Farnesyltranstransferase (Trans, Trans, Cis-Geranylgeranyl Diphosphate-Generating) (FT), EC 2.5.1.-
   Farnesyl diphosphate + Isopentenyl diphosphate => Diphosphate + trans,trans,cis-Geranylgeranyl diphosphate  (cytosol)
   Genes: SFHG_RS09545